L-lysine biosynthesis via DAP pathway in Aquamicrobium aerolatum DSM 21857

Class: Amino-acid biosynthesis. Proteins placed by automatic annotation (unreviewed entries).

Sub-pathway: (S)-tetrahydrodipicolinate from L-aspartate
Step 1 of 4: aspartate kinase (EC 2.7.2.4). Genes: SAMN03080618_03049 (A0A1I3RK23)
  L-aspartate + ATP = 4-phospho-L-aspartate + ADP [RHEA:23776]
Step 2 of 4: aspartate-semialdehyde dehydrogenase (EC 1.2.1.11). Genes: asd (SAMN03080618_00621, A0A1I3IRI3)
  L-aspartate 4-semialdehyde + phosphate + NADP(+) = 4-phospho-L-aspartate + NADPH + H(+) [RHEA:24284]
Step 3 of 4: 4-hydroxy-tetrahydrodipicolinate synthase (EC 4.3.3.7). Genes: dapA (SAMN03080618_01933, A0A1I3N3W0), SAMN03080618_02919 (A0A1I3R7D5)
  L-aspartate 4-semialdehyde + pyruvate = (2S,4S)-4-hydroxy-2,3,4,5-tetrahydrodipicolinate + H2O + H(+) [RHEA:34171]
Step 4 of 4: 4-hydroxy-tetrahydrodipicolinate reductase (EC 1.17.1.8). Genes: dapB (SAMN03080618_02138, A0A1I3NSJ6)
  (S)-2,3,4,5-tetrahydrodipicolinate + NAD(+) + H2O = (2S,4S)-4-hydroxy-2,3,4,5-tetrahydrodipicolinate + NADH + H(+) [RHEA:35323]
  (S)-2,3,4,5-tetrahydrodipicolinate + NADP(+) + H2O = (2S,4S)-4-hydroxy-2,3,4,5-tetrahydrodipicolinate + NADPH + H(+) [RHEA:35331]

Sub-pathway: DL-2,6-diaminopimelate from (S)-tetrahydrodipicolinate
Step 1 of 1: diaminopimelate dehydrogenase (EC 1.4.1.16). Genes: SAMN03080618_02515 (A0A1I3Q3A9)
  meso-2,6-diaminopimelate + NADP(+) + H2O = (S)-2-amino-6-oxoheptanedioate + NH4(+) + NADPH + H(+) [RHEA:13561]

Sub-pathway: LL-2,6-diaminopimelate from (S)-tetrahydrodipicolinate (succinylase route)
Step 1 of 3: 2,3,4,5-tetrahydropyridine-2,6-dicarboxylate N-succinyltransferase (EC 2.3.1.117). Genes: dapD (SAMN03080618_01550, A0A1I3LMZ3)
  (S)-2,3,4,5-tetrahydrodipicolinate + succinyl-CoA + H2O = (S)-2-succinylamino-6-oxoheptanedioate + CoA [RHEA:17325]
Step 3 of 3: succinyl-diaminopimelate desuccinylase (EC 3.5.1.18). Genes: dapE (SAMN03080618_01528, A0A1I3LL47)
  N-succinyl-(2S,6S)-2,6-diaminopimelate + H2O = (2S,6S)-2,6-diaminopimelate + succinate [RHEA:22608]

Sub-pathway: DL-2,6-diaminopimelate from LL-2,6-diaminopimelate
Step 1 of 1: diaminopimelate epimerase (EC 5.1.1.7). Genes: dapF (SAMN03080618_00643, A0A1I3ITC5)
  (2S,6S)-2,6-diaminopimelate = meso-2,6-diaminopimelate [RHEA:15393]

Sub-pathway: L-lysine from DL-2,6-diaminopimelate
Step 1 of 1: diaminopimelate decarboxylase (EC 4.1.1.20). Genes: lysA (SAMN03080618_02594, A0A1I3QA38)
  meso-2,6-diaminopimelate + H(+) = L-lysine + CO2 [RHEA:15101]
